A KEGG organism pathway
Organism: Kluyvera sp. CRP (Prokaryotes > Bacteria > Enterobacteria > Kluyvera)
Genes are placed on KEGG's reference pathway by orthology. The organism may not use every step.

[Reaction sequence 1]
(1) D-Fructose 6-phosphate => D-Glucosamine 6-phosphate. L-Glutamine + D-Fructose 6-phosphate <=> L-Glutamate + D-Glucosamine 6-phosphate (R00768, EC 2.6.1.16). Catalysed by glutamine---fructose-6-phosphate transaminase (isomerizing): glmS (K7B04_05150).
(2) D-Glucosamine 6-phosphate <=> alpha-D-Glucosamine 1-phosphate. alpha-D-Glucosamine 1-phosphate <=> D-Glucosamine 6-phosphate (R02060, EC 5.4.2.10). Catalysed by phosphoglucosamine mutase: glmM (K7B04_08000).
(3) alpha-D-Glucosamine 1-phosphate => N-Acetyl-alpha-D-glucosamine 1-phosphate. Acetyl-CoA + alpha-D-Glucosamine 1-phosphate <=> CoA + N-Acetyl-alpha-D-glucosamine 1-phosphate (R05332, EC 2.3.1.157). Catalysed by bifunctional UDP-N-acetylglucosamine pyrophosphorylase / glucosamine-1-phosphate N-acetyltransferase: glmU (K7B04_05145).
(4) N-Acetyl-alpha-D-glucosamine 1-phosphate => UDP-N-acetyl-alpha-D-glucosamine. UTP + N-Acetyl-alpha-D-glucosamine 1-phosphate <=> Diphosphate + UDP-N-acetyl-alpha-D-glucosamine (R00416, EC 2.7.7.23). Catalysed by bifunctional UDP-N-acetylglucosamine pyrophosphorylase / glucosamine-1-phosphate N-acetyltransferase: glmU.
(5) UDP-N-acetyl-alpha-D-glucosamine => UDP-N-acetyl-3-(1-carboxyvinyl)-D-glucosamine. Phosphoenolpyruvate + UDP-N-acetyl-alpha-D-glucosamine <=> UDP-N-acetyl-3-(1-carboxyvinyl)-D-glucosamine + Orthophosphate (R00660, EC 2.5.1.7). Catalysed by UDP-N-acetylglucosamine 1-carboxyvinyltransferase: murA (K7B04_07935).
(6) UDP-N-acetyl-3-(1-carboxyvinyl)-D-glucosamine => UDP-N-acetylmuramate. UDP-N-acetylmuramate + NAD+ <=> UDP-N-acetyl-3-(1-carboxyvinyl)-D-glucosamine + NADH + H+ (R03191, EC 1.3.1.98). Catalysed by UDP-N-acetylmuramate dehydrogenase: murB (K7B04_03735). Alternatively: UDP-N-acetylmuramate + NADP+ <=> UDP-N-acetyl-3-(1-carboxyvinyl)-D-glucosamine + NADPH + H+ (R03192, EC 1.3.1.98). Catalysed by UDP-N-acetylmuramate dehydrogenase: murB.

[Reaction sequence 2]
(1) alpha-D-Glucose => alpha-D-Glucose 6-phosphate. ATP + alpha-D-Glucose <=> ADP + alpha-D-Glucose 6-phosphate (R01786, EC 2.7.1.2). Catalysed by glucokinase: glk (K7B04_22605).
(2) alpha-D-Glucose 6-phosphate <=> D-Glucose 1-phosphate. D-Glucose 1-phosphate <=> alpha-D-Glucose 6-phosphate (R00959, EC 5.4.2.2). Catalysed by phosphoglucomutase: pgm (K7B04_12325).
(3) D-Glucose 1-phosphate <=> UDP-glucose. UTP + D-Glucose 1-phosphate <=> Diphosphate + UDP-glucose (R00289, EC 2.7.7.9). Catalysed by UTP--glucose-1-phosphate uridylyltransferase: galU (K7B04_18475), galF (K7B04_20985).

[Reaction sequence 3]
(1) D-Fructose 6-phosphate <=> D-Mannose 6-phosphate. D-Mannose 6-phosphate <=> D-Fructose 6-phosphate (R00772, EC 5.3.1.8). Catalysed by mannose-6-phosphate isomerase: manA (K7B04_16790).
(2) D-Mannose 6-phosphate <=> D-Mannose 1-phosphate (R01818, EC 5.4.2.8). Catalysed by phosphomannomutase: K7B04_08420, cpsG (K7B04_21015).
(3) D-Mannose 1-phosphate <=> GDP-mannose. GTP + D-Mannose 1-phosphate <=> Diphosphate + GDP-mannose (R00885, EC 2.7.7.13). Catalysed by mannose-1-phosphate guanylyltransferase: cpsB (K7B04_21020).

[Reaction sequence 4]
(1) alpha-D-Galactose => alpha-D-Galactose 1-phosphate. ATP + alpha-D-Galactose <=> ADP + alpha-D-Galactose 1-phosphate (R01092, EC 2.7.1.6). Catalysed by galactokinase: galK (K7B04_12590).
(2) alpha-D-Galactose 1-phosphate <=> UDP-alpha-D-galactose. UDP-glucose + alpha-D-Galactose 1-phosphate <=> D-Glucose 1-phosphate + UDP-alpha-D-galactose (R00955, EC 2.7.7.12). Catalysed by UDPglucose--hexose-1-phosphate uridylyltransferase: galT (K7B04_12595).

[Reaction sequence 5]
(1) UDP-glucose <=> UDP-alpha-D-galactose (R00291, EC 5.1.3.2). Catalysed by UDP-glucose 4-epimerase: galE (K7B04_12600).
(2) UDP-alpha-D-galactose <=> UDP-alpha-D-galactofuranose (R00505, EC 5.4.99.9). Catalysed by UDP-galactopyranose mutase: glf (K7B04_20935).

[Further reactions]
* 1,6-Anhydro-N-acetyl-beta-muramate => N-Acetylmuramic acid 6-phosphate. ATP + 1,6-Anhydro-N-acetyl-beta-muramate + H2O <=> ADP + N-Acetylmuramic acid 6-phosphate (R12755, EC 2.7.1.170). Catalysed by anhydro-N-acetylmuramic acid kinase: anmK (K7B04_16625).
* UDP-glucose => UDP-glucuronate. UDP-glucose + H2O + 2 NAD+ <=> UDP-glucuronate + 2 NADH + 2 H+ (R00286, EC 1.1.1.22). Catalysed by UDPglucose 6-dehydrogenase: ugd (K7B04_20950).
* N-Acetyl-D-glucosamine => N-Acetyl-D-glucosamine 6-phosphate. ATP + N-Acetyl-D-glucosamine <=> ADP + N-Acetyl-D-glucosamine 6-phosphate (R01201, EC 2.7.1.59). Catalysed by N-acetylglucosamine kinase: nagK (K7B04_14790).
* D-Glucosamine 6-phosphate => D-Fructose 6-phosphate. D-Glucosamine 6-phosphate + H2O <=> D-Fructose 6-phosphate + Ammonia (R00765, EC 3.5.99.6). Catalysed by glucosamine-6-phosphate deaminase: nagB (K7B04_12275).
* UDP-N-acetyl-alpha-D-glucosamine <=> UDP-N-acetyl-D-mannosamine (R00420, EC 5.1.3.14). Catalysed by UDP-N-acetylglucosamine 2-epimerase (non-hydrolysing): wecB (K7B04_04085).
* Chitin => N-Acetyl-D-glucosamine. Chitin + H2O <=> N-Acetyl-D-glucosamine + Chitin (R01206, EC 3.2.1.14). Catalysed by chitinase: K7B04_15465.
* N-Acetyl-D-mannosamine => N-Acetyl-D-mannosamine 6-phosphate. ATP + N-Acetyl-D-mannosamine <=> ADP + N-Acetyl-D-mannosamine 6-phosphate (R02705, EC 2.7.1.60). Catalysed by N-acylmannosamine kinase: K7B04_10600.
* N-Acetyl-D-mannosamine 6-phosphate <=> N-Acetyl-D-glucosamine 6-phosphate. N-Acetyl-D-glucosamine 6-phosphate <=> N-Acetyl-D-mannosamine 6-phosphate (R02087, EC 5.1.3.9). Catalysed by N-acylglucosamine-6-phosphate 2-epimerase: K7B04_10595.
* N-Acetyl-D-glucosamine 6-phosphate => D-Glucosamine 6-phosphate. N-Acetyl-D-glucosamine 6-phosphate + H2O <=> D-Glucosamine 6-phosphate + Acetate (R02059, EC 3.5.1.25). Catalysed by N-acetylglucosamine-6-phosphate deacetylase: nagA (K7B04_12270), K7B04_22640.
* N-Acetyl-D-glucosamine => N-Acetyl-D-glucosamine 6-phosphate. Protein N(pi)-phospho-L-histidine + N-Acetyl-D-glucosamine <=> Protein histidine + N-Acetyl-D-glucosamine 6-phosphate (R05199, EC 2.7.1.193). Catalysed by sugar PTS system EIIA component: crr (K7B04_22775); N-acetylglucosamine PTS system EIICBA or EIICB component: nagE (K7B04_12280).
* Chitin => Chitobiose. Chitin + H2O <=> Chitobiose + Chitin (R02334, EC 3.2.1.14). Catalysed by chitinase: K7B04_15465.
* Chitobiose => N-Acetyl-D-glucosamine. Chitobiose + H2O <=> 2 N-Acetyl-D-glucosamine (R00022, EC 3.2.1.52). Catalysed by beta-N-acetylhexosaminidase: nagZ (K7B04_16370).
* N-Acetylmuramic acid 6-phosphate <=> N-Acetyl-D-glucosamine 6-phosphate. (R)-Lactate + N-Acetyl-D-glucosamine 6-phosphate <=> N-Acetylmuramic acid 6-phosphate + H2O (R08555, EC 4.2.1.126). Catalysed by N-acetylmuramic acid 6-phosphate etherase: murQ (K7B04_08845), murQ (K7B04_05520), K7B04_20265.
* N-Acetylmuramate => N-Acetylmuramic acid 6-phosphate. N-Acetylmuramate + Protein N(pi)-phospho-L-histidine <=> N-Acetylmuramic acid 6-phosphate + Protein histidine (R08559, EC 2.7.1.192). Catalysed by sugar PTS system EIIA component: crr; N-acetylmuramic acid PTS system EIICB component: murP (K7B04_05515).
* alpha-D-Glucose 6-phosphate <=> beta-D-Fructose 6-phosphate (R02740, EC 5.3.1.9). Catalysed by glucose-6-phosphate isomerase: pgi (K7B04_03440).
* alpha-D-Glucose 6-phosphate <=> D-Fructose 6-phosphate (R13199, EC 5.3.1.9). Catalysed by glucose-6-phosphate isomerase: pgi.
* D-Glucose 1-phosphate <=> ADP-glucose. ATP + D-Glucose 1-phosphate <=> Diphosphate + ADP-glucose (R00948, EC 2.7.7.27). Catalysed by glucose-1-phosphate adenylyltransferase: glgC (K7B04_06940).
* 1,4-beta-D-Xylan => D-Xylose. D-Xylose + 1,4-beta-D-Xylan <=> 1,4-beta-D-Xylan + H2O (R01433, EC 3.2.1.37). Catalysed by xylan 1,4-beta-xylosidase: K7B04_09395.
* UDP-L-arabinose <=> UDP-L-arabinofuranose (R09009, EC 5.4.99.9). Catalysed by UDP-galactopyranose mutase: glf.
* Arabinan => L-Arabinose. Arabinan + H2O <=> Arabinan + L-Arabinose (R01762, EC 3.2.1.55). Catalysed by alpha-L-arabinofuranosidase: K7B04_04130.
* D-Mannose => D-Mannose 6-phosphate. Protein N(pi)-phospho-L-histidine + D-Mannose <=> Protein histidine + D-Mannose 6-phosphate (R02630, EC 2.7.1.191). Catalysed by mannose PTS system EIIA component: K7B04_04820; mannose PTS system EIIAB component: manX (K7B04_19440); mannose PTS system EIIC component: manY (K7B04_19445); mannose PTS system EIID component: K7B04_19450.
* GDP-L-fucose <=> GDP-4-dehydro-6-deoxy-D-mannose. GDP-L-fucose + NADP+ <=> GDP-4-dehydro-6-deoxy-D-mannose + NADPH + H+ (R05692, EC 1.1.1.271). Catalysed by GDP-L-fucose synthase: K7B04_21035.
* D-Fructose => D-Fructose 6-phosphate. ATP + D-Fructose <=> ADP + D-Fructose 6-phosphate (R00760, EC 2.7.1.4). Catalysed by fructokinase: K7B04_01095, K7B04_04440, mak (K7B04_10915), K7B04_20305.
* D-Glucose => alpha-D-Glucose 6-phosphate. Protein N(pi)-phospho-L-histidine + D-Glucose <=> Protein histidine + alpha-D-Glucose 6-phosphate (R02738, EC 2.7.1.199). Catalysed by sugar PTS system EIIA component: crr; glucose PTS system EIICB or EIICBA component: ptsG (K7B04_14735); maltose/glucose PTS system EIICB component: malX (K7B04_08200), malX (K7B04_16775), K7B04_23250, K7B04_22630; glucose PTS system EIICBA or EIICB component: K7B04_04405.

[Other genes on the map]
* K7B04_10580: dihydrodipicolinate synthase family protein [K01639; EC 4.1.3.3]
* wecC (K7B04_04080): UDP-N-acetyl-D-mannosamine dehydrogenase [K02472; EC 1.1.1.336]
* arnA (K7B04_06715): bifunctional UDP-4-amino-4-deoxy-L-arabinose formyltransferase/UDP-glucuronic acid oxidase ArnA [K10011; EC 2.1.2.13, 1.1.1.305]
* arnB (K7B04_06705): UDP-4-amino-4-deoxy-L-arabinose aminotransferase [K07806; EC 2.6.1.87]
* arnC (K7B04_06710): undecaprenyl-phosphate 4-deoxy-4-formamido-L-arabinose transferase [K10012; EC 2.4.2.53]
* K7B04_06720: 4-deoxy-4-formamido-L-arabinose-phosphoundecaprenol deformylase [K13014; EC 3.5.1.-]
* gmd (K7B04_21040): GDP-mannose 4,6-dehydratase [K01711; EC 4.2.1.47]

[Compounds on the reference map, across all species]
UDP-glucose; D-Glucose; UDP-N-acetyl-alpha-D-glucosamine; UDP-alpha-D-galactose; D-Fructose 6-phosphate; D-Fructose; GDP-mannose; D-Glucose 1-phosphate; CMP-N-acetylneuraminate; N-Acetyl-D-glucosamine; D-Mannose; UDP-glucuronate; D-Xylose; UDP-D-xylose; D-Glucuronate; UDP-N-acetyl-D-galactosamine; D-Arabinose; L-Arabinose; alpha-D-Glucose; N-Acetylneuraminate; D-Mannose 6-phosphate; GDP-L-fucose; D-Glucosamine; D-Galacturonate; D-Glucosamine 6-phosphate; N-Acetyl-D-glucosamine 6-phosphate; GDP-glucose; alpha-D-Galactose 1-phosphate; Chitin; ADP-glucose; CDP-glucose; UDP-D-galacturonate; D-Mannose 1-phosphate; N-Acetyl-D-mannosamine; alpha-D-Glucose 6-phosphate; Pectin; Chitosan; UDP-L-arabinose; GDP-D-mannuronate; alpha-D-Galactose; Ferricytochrome b5; Ferrocytochrome b5; L-Fucose; UDP-N-acetylmuramate; N-Acetyl-D-galactosamine; UDP-N-acetyl-D-mannosamine; CDP-4-dehydro-6-deoxy-D-glucose; GDP-4-dehydro-6-deoxy-D-mannose; UDP-apiose; Chitobiose; CDP-abequose; UDP-L-rhamnose; GDP-L-galactose; 1,4-beta-D-Xylan; Arabinan; N-Acetylmuramate; GDP-6-deoxy-D-talose; L-Fucose 1-phosphate; GDP-6-deoxy-D-mannose; N-Glycoloyl-neuraminate; CDP-3,6-dideoxy-D-glucose; CDP-3,6-dideoxy-D-mannose; CMP-N-glycoloylneuraminate; UDP-alpha-D-galactofuranose; beta-L-Arabinose 1-phosphate; 1-Phospho-alpha-D-galacturonate; UDP-4-dehydro-6-deoxy-D-glucose; N-Acetyl-D-mannosamine 6-phosphate; CDP-4-dehydro-3,6-dideoxy-D-glucose; N-Acetyl-alpha-D-glucosamine 1-phosphate; UDP-N-acetyl-2-amino-2-deoxy-D-glucuronate; UDP-2-acetamido-4-dehydro-2,6-dideoxyglucose; UDP-2-acetamido-4-amino-2,4,6-trideoxy-alpha-D-glucose; UDP-N-acetyl-3-(1-carboxyvinyl)-D-glucosamine; D-Glucuronate 1-phosphate; D-Glucosaminide; alpha-D-Glucosamine 1-phosphate; UDP-N-acetyl-D-mannosaminouronate; N-Acetylneuraminate 9-phosphate; D-Galactosamine 6-phosphate; UDP-6-sulfoquinovose; UDP-N-acetyl-D-galactosaminuronic acid; GDP-L-gulose; UDP-L-Ara4N; UDP-L-Ara4FN; UDP-L-Ara4O; Undecaprenyl phosphate alpha-L-Ara4FN; Undecaprenyl phosphate alpha-L-Ara4N; alpha-D-Arabinopyranose 1-phosphate; N-Acetylmuramic acid 6-phosphate; GDP-D-arabinopyranose; CDP-4-dehydro-3,6-dideoxy-D-glucose epimer; CDP-ascarylose; UDP-4-keto-rhamnose; N-Acetyl-alpha-D-galactosamine 1-phosphate; UDP-L-arabinofuranose; UDP-2,3-diacetamido-2,3-dideoxy-alpha-D-glucuronate; UDP-2,3-diacetamido-2,3-dideoxy-alpha-D-mannuronate; 1,6-Anhydro-N-acetyl-beta-muramate; UDP-2-acetamido-2,6-dideoxy-beta-L-arabino-hexos-4-ulose; UDP-4-amino-4,6-dideoxy-N-acetyl-beta-L-altrosamine; UDP-2,4-bis(acetamido)-2,4,6-trideoxy-beta-L-altropyranose; 2,4-Bis(acetamido)-2,4,6-trideoxy-beta-L-altropyranose; Pseudaminic acid; CMP-pseudaminic acid; UDP-N,N'-diacetylbacillosamine; UDP-2-acetamido-3-amino-2,3-dideoxy-alpha-D-glucuronate; UDP-2-acetamido-2-deoxy-alpha-D-ribo-hex-3-uluronate; N,N'-Diacetyllegionaminate; CMP-N,N'-diacetyllegionaminate; 2,4-Diacetamido-2,4,6-trideoxy-D-mannopyranose; GDP-4-amino-4,6-dideoxy-alpha-D-mannose; GDP-4-acetamido-4,6-dideoxy-alpha-D-mannose; 3-Deoxy-D-glycero-D-galacto-non-2-ulopyranosonate; N-Acetylmuramic acid alpha-1-phosphate; 3-Deoxy-D-glycero-D-galacto-non-2-ulopyranosonate 9-phosphate; CMP-3-deoxy-D-glycero-D-galacto-non-2-ulopyranosonate; alpha-D-Galactosamine 1-phosphate

Name of this pathway: Amino sugar and nucleotide sugar metabolism - Kluyvera sp. CRP
KEGG pathway klu00520
Class: Metabolism > Carbohydrate metabolism

[Modules complete in this genome]
* UDP-Glc biosynthesis, Glc => UDP-Glc (M00549)
* UDP-Gal biosynthesis, Gal => UDP-Gal (M00554)
* UDP-GlcNAc biosynthesis, prokaryotes, Fru-6P => UDP-GlcNAc (M00909)
* UDP-MurNAc biosynthesis, Fru-6P => UDP-MurNAc (M00995)
* UDP-Galf biosynthesis, UDP-Glc => UDP-Galf (M01004)
* GDP-Man biosynthesis, Fru-6P => GDP-Man (M01000)

[Related pathways]
* Glycolysis / Gluconeogenesis; Pentose and glucuronate interconversions; Fructose and mannose metabolism; Galactose metabolism; Ascorbate and aldarate metabolism; Starch and sucrose metabolism; Polyketide sugar unit biosynthesis; Acarbose and validamycin biosynthesis; Lipopolysaccharide biosynthesis; Peptidoglycan biosynthesis
